# Nutrient uptake > metal homeostasis > iron > chelation-based strategy uptake > phytosiderophore biosynthesis > nicotianamine synthase

Organism: Triticum dicoccoides
Source: MapMan bin assignment (PLAZA 5.0)

Genes assigned to this bin (19):
TRIDC6AG011860, LOC119314708, LOC119362308, TRIDC6BG066800, LOC119323111, LOC119353188, TRIDC4BG063080, LOC119352811, LOC119325023, TRIDC4BG032180, TRIDC2BG005790, TRIDC3BG008930, LOC119304374, LOC119318492, TRIDC6AG023070, TRIDC4BG063000, LOC119352918, LOC119361851, LOC119285513

Identifier: 25.4.2.2.1.1
Parent bin: Nutrient uptake > metal homeostasis > iron > chelation-based strategy uptake > phytosiderophore biosynthesis
